Threonine biosynthesis in Fictibacillus phosphorivorans G25-29

Genome GCF_001629705.1 (Bacilli); 3 of 3 orthologous groups present.

- ThrB, Homoserine kinase (COG0083; EC 2.7.1.39): ABE65_RS17030 (WP_066397513.1, 304 aa)
- SrkA, Homoserine kinase (COG2334; EC 2.7.1.39): ABE65_RS04640 (WP_066391859.1, 337 aa), ABE65_RS05515 (WP_066392204.1, 327 aa), ABE65_RS12380 (WP_066395323.1, 263 aa)
- ThrC, Threonine synthase (COG0498; EC 4.2.3.1): ABE65_RS17025 (WP_066397510.1, 352 aa)
